Organism: Haloechinothrix aidingensis. Proteins placed by automatic annotation (unreviewed entries).

Member: 5-amino-6-(D-ribitylamino)uracil--L-tyrosine 4-hydroxyphenyl transferase (EC 2.5.1.147); 7,8-didemethyl-8-hydroxy-5-deazariboflavin synthase (EC 4.3.1.32). Genes: H0B56_16685 (A0A838AD36), H0B56_21485 (A0A838AFK9)
  5-amino-6-(D-ribitylamino)uracil + L-tyrosine + S-adenosyl-L-methionine = 5-amino-5-(4-hydroxybenzyl)-6-(D-ribitylimino)-5,6-dihydrouracil + 2-iminoacetate + 5'-deoxyadenosine + L-methionine + H(+) [RHEA:55200]
  5-amino-5-(4-hydroxybenzyl)-6-(D-ribitylimino)-5,6-dihydrouracil + S-adenosyl-L-methionine = 7,8-didemethyl-8-hydroxy-5-deazariboflavin + 5'-deoxyadenosine + L-methionine + NH4(+) + H(+) [RHEA:55204]

Pathway: coenzyme F0 biosynthesis (cofactor biosynthesis) in Haloechinothrix aidingensis.
